EMBL GEMs Nodosilinea nodulosa PCC 7104: Threonine and Lysine Metabolism
Organism: Nodosilinea nodulosa PCC 7104
10 reactions and 12 genes.
The model file names no subsystems; reactions are grouped by the subsystem or pathway that their identifiers have in BiGG, VMH, KEGG or MetaCyc, so a group may be only a fragment of its pathway.

1. Aspartate kinase (ASPK), EC 2.7.2.4
   L-Aspartate + ATP <=> 4-Phospho-L-aspartate + ADP  (cytosol)
   Genes: WP_017296623.1

2. L-allo-threonine dehydrogenase (ATHRDHr), EC 1.1.1.381
   L-Allo-threonine + Nicotinamide adenine dinucleotide phosphate <=> L-2-Amino-3-oxobutanoate + H+ + Nicotinamide adenine dinucleotide phosphate - reduced  (cytosol)
   Genes: WP_017298172.1

3. Diaminopimelate epimerase (DAPE), EC 5.1.1.7
   LL-2,6-Diaminoheptanedioate <=> Meso-2,6-Diaminoheptanedioate  (cytosol)
   Genes: WP_017299872.1

4. Diaminopimelate decarboxylase (DAPDC), EC 4.1.1.20
   Meso-2,6-Diaminoheptanedioate + H+ => CO2 + L-Lysine  (cytosol)
   Genes: WP_026072904.1

5. Lysine decarboxylase (LYSDC), EC 4.1.1.18
   H+ + L-Lysine => 1,5-Diaminopentane + CO2  (cytosol)
   Genes: WP_017297510.1

6. Dihydrodipicolinate synthase (DHDPS)
   L-Aspartate 4-semialdehyde + Pyruvate => 2,3-Dihydrodipicolinate + H+ + 2 H2O  (cytosol)
   Genes: WP_071527289.1

7. Dihydrodipicolinate reductase (NADPH) (DHDPRy), EC 1.3.1.26
   2,3-Dihydrodipicolinate + H+ + Nicotinamide adenine dinucleotide phosphate - reduced => Nicotinamide adenine dinucleotide phosphate + 2,3,4,5-Tetrahydrodipicolinate  (cytosol)
   Genes: WP_017301194.1

8. Homoserine kinase (HSK), EC 2.7.1.39
   ATP + L-Homoserine => ADP + H+ + O-Phospho-L-homoserine  (cytosol)
   Genes: WP_071527240.1

9. Threonine synthase (THRS), EC 4.2.3.1
   H2O + O-Phospho-L-homoserine => Phosphate + L-Threonine  (cytosol)
   Genes: WP_017297201.1 or WP_040696995.1

10. Succinyldiaminopimelate transaminase (SDPTA), EC 2.6.1.17
   2-Oxoglutarate + N-Succinyl-LL-2,6-diaminoheptanedioate <=> L-Glutamate + N-Succinyl-2-L-amino-6-oxoheptanedioate  (cytosol)
   Genes: WP_017297924.1 or WP_017300970.1